One subsystem of Flavobacterium_frigidarium_A8_bc54__testmultiplegenomes.RAST.fbamodel (TheMEMOLab/SalmonMicrobialGenomeAtlas_SMGA), a genome-scale metabolic model of Flavobacterium frigidarium: 18 reactions and 11 genes.
The model file names no subsystems; reactions are grouped by the subsystem or pathway that their identifiers have in BiGG, VMH, KEGG or MetaCyc, so a group may be only a fragment of its pathway.

1. (S)-3-Hydroxytetradecanoyl-CoA:NAD+ oxidoreductase, EC 1.1.1.211, 1.1.1.35
   NAD + (S)-3-Hydroxytetradecanoyl-CoA <-> NADH + H+ + 3-Oxotetradecanoyl-CoA  (cytosol_0)
   Genes: Flavobacterium_frigidarium_A8_bc54__testmultiplegenomes.RAST.CDS.2293 or Flavobacterium_frigidarium_A8_bc54__testmultiplegenomes.RAST.CDS.2295 or Flavobacterium_frigidarium_A8_bc54__testmultiplegenomes.RAST.CDS.2294

2. (S)-3-Hydroxyhexadecanoyl-CoA hydro-lyase, EC 4.2.1.17, 4.2.1.74
   (S)-3-Hydroxyhexadecanoyl-CoA <-> H2O + (2E)-Hexadecenoyl-CoA  (cytosol_0)
   Genes: Flavobacterium_frigidarium_A8_bc54__testmultiplegenomes.RAST.CDS.1017 or Flavobacterium_frigidarium_A8_bc54__testmultiplegenomes.RAST.CDS.1016

3. (S)-Hydroxyhexanoyl-CoA:NAD+ oxidoreductase, EC 1.1.1.211, 1.1.1.35
   NAD + (S)-Hydroxyhexanoyl-CoA <-> NADH + H+ + 3-Oxohexanoyl-CoA  (cytosol_0)
   Genes: (Flavobacterium_frigidarium_A8_bc54__testmultiplegenomes.RAST.CDS.3764 or Flavobacterium_frigidarium_A8_bc54__testmultiplegenomes.RAST.CDS.3763 or Flavobacterium_frigidarium_A8_bc54__testmultiplegenomes.RAST.CDS.3765) or (Flavobacterium_frigidarium_A8_bc54__testmultiplegenomes.RAST.CDS.2294 or Flavobacterium_frigidarium_A8_bc54__testmultiplegenomes.RAST.CDS.2295 or Flavobacterium_frigidarium_A8_bc54__testmultiplegenomes.RAST.CDS.2293)

4. butanoyl CoA acetyl CoA C butanoyltransferase, EC 2.3.1.16, 2.3.1.9
   Acetyl-CoA + Butyryl-CoA <-> CoA + 3-Oxohexanoyl-CoA  (cytosol_0)
   Genes: (Flavobacterium_frigidarium_A8_bc54__testmultiplegenomes.RAST.CDS.3686 or Flavobacterium_frigidarium_A8_bc54__testmultiplegenomes.RAST.CDS.3685) or Flavobacterium_frigidarium_A8_bc54__testmultiplegenomes.RAST.CDS.2292

5. (S)-Hydroxyhexanoyl-CoA hydro-lyase, EC 4.2.1.-, 4.2.1.17, 4.2.1.74
   (S)-Hydroxyhexanoyl-CoA <-> H2O + (2E)-Hexenoyl-CoA  (cytosol_0)
   Genes: Flavobacterium_frigidarium_A8_bc54__testmultiplegenomes.RAST.CDS.1017 or Flavobacterium_frigidarium_A8_bc54__testmultiplegenomes.RAST.CDS.1016

6. (S)-3-Hydroxyhexadecanoyl-CoA:NAD+ oxidoreductase, EC 1.1.1.211, 1.1.1.35
   NAD + (S)-3-Hydroxyhexadecanoyl-CoA <-> NADH + H+ + 3-Oxopalmitoyl-CoA  (cytosol_0)
   Genes: Flavobacterium_frigidarium_A8_bc54__testmultiplegenomes.RAST.CDS.2293 or Flavobacterium_frigidarium_A8_bc54__testmultiplegenomes.RAST.CDS.2295 or Flavobacterium_frigidarium_A8_bc54__testmultiplegenomes.RAST.CDS.2294

7. myristoyl-CoA:acetylCoA C-myristoyltransferase, EC 2.3.1.155, 2.3.1.16
   Acetyl-CoA + Myristoyl-CoA <-> CoA + 3-Oxopalmitoyl-CoA  (cytosol_0)
   Genes: Flavobacterium_frigidarium_A8_bc54__testmultiplegenomes.RAST.CDS.2292

8. Hexanoyl-CoA:acetyl-CoA C-acyltransferase, EC 2.3.1.16
   Acetyl-CoA + Hexanoyl-CoA <-> CoA + 3-Oxooctanoyl-CoA  (cytosol_0)
   Genes: Flavobacterium_frigidarium_A8_bc54__testmultiplegenomes.RAST.CDS.2292

9. (S)-Hydroxyoctanoyl-CoA:NAD+ oxidoreductase, EC 1.1.1.211, 1.1.1.35
   NAD + (S)-Hydroxyoctanoyl-CoA <-> NADH + H+ + 3-Oxooctanoyl-CoA  (cytosol_0)
   Genes: Flavobacterium_frigidarium_A8_bc54__testmultiplegenomes.RAST.CDS.2295 or Flavobacterium_frigidarium_A8_bc54__testmultiplegenomes.RAST.CDS.2293 or Flavobacterium_frigidarium_A8_bc54__testmultiplegenomes.RAST.CDS.2294

10. (S)-Hydroxydecanoyl-CoA hydro-lyase, EC 4.2.1.17, 4.2.1.74
   (S)-Hydroxydecanoyl-CoA <-> H2O + (2E)-Decenoyl-CoA  (cytosol_0)
   Genes: Flavobacterium_frigidarium_A8_bc54__testmultiplegenomes.RAST.CDS.1017 or Flavobacterium_frigidarium_A8_bc54__testmultiplegenomes.RAST.CDS.1016

11. (S)-3-Hydroxydodecanoyl-CoA hydro-lyase, EC 4.2.1.17, 4.2.1.74
   (S)-3-Hydroxydodecanoyl-CoA <-> H2O + (2E)-Dodecenoyl-CoA  (cytosol_0)
   Genes: Flavobacterium_frigidarium_A8_bc54__testmultiplegenomes.RAST.CDS.1016 or Flavobacterium_frigidarium_A8_bc54__testmultiplegenomes.RAST.CDS.1017

12. (S)-Hydroxydecanoyl-CoA:NAD+ oxidoreductase, EC 1.1.1.211, 1.1.1.35
   NAD + (S)-Hydroxydecanoyl-CoA <-> NADH + H+ + 3-Oxodecanoyl-CoA  (cytosol_0)
   Genes: Flavobacterium_frigidarium_A8_bc54__testmultiplegenomes.RAST.CDS.2293 or Flavobacterium_frigidarium_A8_bc54__testmultiplegenomes.RAST.CDS.2295 or Flavobacterium_frigidarium_A8_bc54__testmultiplegenomes.RAST.CDS.2294

13. Octanoyl-CoA:acetyl-CoA C-acyltransferase, EC 2.3.1.16
   Acetyl-CoA + Octanoyl-CoA <-> CoA + 3-Oxodecanoyl-CoA  (cytosol_0)
   Genes: Flavobacterium_frigidarium_A8_bc54__testmultiplegenomes.RAST.CDS.2292

14. (S)-Hydroxyoctanoyl-CoA hydro-lyase, EC 4.2.1.17, 4.2.1.74
   (S)-Hydroxyoctanoyl-CoA <-> H2O + (2E)-Octenoyl-CoA  (cytosol_0)
   Genes: Flavobacterium_frigidarium_A8_bc54__testmultiplegenomes.RAST.CDS.1016 or Flavobacterium_frigidarium_A8_bc54__testmultiplegenomes.RAST.CDS.1017

15. Decanoyl-CoA:acetyl-CoA C-acyltransferase, EC 2.3.1.16
   Acetyl-CoA + Decanoyl-CoA <-> CoA + 3-Oxododecanoyl-CoA  (cytosol_0)
   Genes: Flavobacterium_frigidarium_A8_bc54__testmultiplegenomes.RAST.CDS.2292

16. (S)-3-Hydroxydodecanoyl-CoA:NAD+ oxidoreductase, EC 1.1.1.211, 1.1.1.35
   NAD + (S)-3-Hydroxydodecanoyl-CoA <-> NADH + H+ + 3-Oxododecanoyl-CoA  (cytosol_0)
   Genes: Flavobacterium_frigidarium_A8_bc54__testmultiplegenomes.RAST.CDS.2294 or Flavobacterium_frigidarium_A8_bc54__testmultiplegenomes.RAST.CDS.2295 or Flavobacterium_frigidarium_A8_bc54__testmultiplegenomes.RAST.CDS.2293

17. (S)-3-Hydroxytetradecanoyl-CoA hydro-lyase, EC 4.2.1.17, 4.2.1.74
   (S)-3-Hydroxytetradecanoyl-CoA <-> H2O + (2E)-Tetradecenoyl-CoA  (cytosol_0)
   Genes: Flavobacterium_frigidarium_A8_bc54__testmultiplegenomes.RAST.CDS.1016 or Flavobacterium_frigidarium_A8_bc54__testmultiplegenomes.RAST.CDS.1017

18. Lauroyl-CoA:acetyl-CoA C-acyltransferase, EC 2.3.1.16
   Acetyl-CoA + Lauroyl-CoA -> 3-Oxotetradecanoyl-CoA + CoA  (cytosol_0)
   Genes: unknown gene

Genes: Flavobacterium_frigidarium_A8_bc54__testmultiplegenomes.RAST.CDS.2293, Flavobacterium_frigidarium_A8_bc54__testmultiplegenomes.RAST.CDS.2295, Flavobacterium_frigidarium_A8_bc54__testmultiplegenomes.RAST.CDS.2294, Flavobacterium_frigidarium_A8_bc54__testmultiplegenomes.RAST.CDS.1017, Flavobacterium_frigidarium_A8_bc54__testmultiplegenomes.RAST.CDS.1016, Flavobacterium_frigidarium_A8_bc54__testmultiplegenomes.RAST.CDS.3764, Flavobacterium_frigidarium_A8_bc54__testmultiplegenomes.RAST.CDS.3763, Flavobacterium_frigidarium_A8_bc54__testmultiplegenomes.RAST.CDS.3765, Flavobacterium_frigidarium_A8_bc54__testmultiplegenomes.RAST.CDS.3686, Flavobacterium_frigidarium_A8_bc54__testmultiplegenomes.RAST.CDS.3685, Flavobacterium_frigidarium_A8_bc54__testmultiplegenomes.RAST.CDS.2292

Subsystem: Fatty acid elongation